# Lipid metabolism > glycerolipid biosynthesis > phosphatidylcholine > aminoalcohol phosphotransferase

Organism: Brachypodium distachyon
Source: MapMan bin assignment (PLAZA 5.0)

Genes assigned to this bin (2):
- LOC100836263 (choline/ethanolaminephosphotransferase 1)
- LOC100833363 (choline/ethanolaminephosphotransferase 1)

Identifier: 5.2.5.4
Parent bin: Lipid metabolism > glycerolipid biosynthesis > phosphatidylcholine
